Cytokinins 9-N-glucoside biosynthesis

Organism: Cucumis sativus
Source: Plant Reactome R-CSA-1119375; GO: cytokinin biosynthetic process (GO:0009691)

Inferred computationally, by protein orthology, from the curated rice pathway; names of forms and residue numbers follow that pathway's proteins.

Part of: Hormone signaling, transport, and metabolism

Steps (the source gives no order):

1. trans-zeatin+UDP-D-glucose->trans-zeatin-9-N-glucoside+UDP
trans-zeatin + UDP-Glc → trans-zeatin-9-N-glucoside + UDP
Compartment: cytosol
Where:
  UDP-Glc = UDP-alpha-D-glucose(2-)
  trans-zeatin-9-N-glucoside = 9-(alpha-D-glucosyl)-trans-zeatin

2. dihydrozeatin+UDP-D-glucose->dihydrozeatin-9-N-glucoside+UDP
dihydrozeatin + UDP-Glc → dihydrozeatin-9-N-glucoside + UDP
Compartment: cytosol
Where:
  dihydrozeatin-9-N-glucoside = 9-(alpha-D-glucosyl)dihydrozeatin

3. isopentenyladenine+UDP-D-glucose->isopentenyladenine-9-N-glucoside+UDP
isopentenyladenine + UDP-Glc → isopentenyladenine-9-N-glucoside + UDP
Compartment: cytosol
Catalysed by: UDP glucosyltransferase, hexosyltransferase activity (EC 2.4.1)
Where:
  isopentenyladenine = N(6)-dimethylallyladenine
  isopentenyladenine-9-N-glucoside = 9-(alpha-D-glucosyl)-N(6)-isopentenyladenine
  UDP glucosyltransferase = any of Homologues of cytokinin-N-glucosyltransferase (LOC_OS07G13800.1), Homologues of UDP-glucoronosyl and UDP-glucosyl transferase domain containing protein (LOC_OS07G13770.1), LOC101205204
  Homologues of cytokinin-N-glucosyltransferase (LOC_OS07G13800.1) = any of LOC101209577, LOC101213077, LOC101207839, Csa_1G527350, Csa_6G009390
  Homologues of UDP-glucoronosyl and UDP-glucosyl transferase domain containing protein (LOC_OS07G13770.1) = any of Csa_6G009390, LOC101207839, LOC101209577, LOC101213077

4. benzyladenine+UDP-D-glucose->benzyladenine-9-N-glucoside+UDP
benzyladenine + UDP-Glc → benzyladenine-9-N-glucoside + UDP
Compartment: cytosol
Where:
  benzyladenine = N-benzyladenine
  benzyladenine-9-N-glucoside = N-benzyl-9-(alpha-D-glucosyl)adenine

5. kinetin+UDP-D-glucose->kinetin-9-N-glucoside+UDP
kinetin + UDP-Glc → kinetin-9-N-glucoside + UDP
Compartment: cytosol
Where:
  kinetin-9-N-glucoside = 9-(alpha-D-glucosyl)kinetin

6. cis-zeatin+UDP-D-glucose->cis-zeatin-9-N-glucoside+UDP
cis-zeatin + UDP-Glc → cis-zeatin-9-N-glucoside + UDP
Compartment: cytosol
Where:
  cis-zeatin-9-N-glucoside = 9-(alpha-D-glucosyl)-cis-zeatin

Participating genes (6): Csa_1G527350, Csa_6G009390, LOC101205204, LOC101207839, LOC101209577, LOC101213077